A KEGG organism pathway
Organism: Candidatus Nanopelagicus limnae (Prokaryotes > Bacteria > Actinomycetota > Nanopelagicus)
Derived from the reference map by orthology, which does not show that the pathway is active here.

[Genes]
* B1s21122_03740: anthranilate synthase component I [K01657; EC 4.1.3.27]
* B1s21122_03990: 3-deoxy-7-phosphoheptulonate synthase [K01626; EC 2.5.1.54]
* B1s21122_01020: ABC-type branched-chain amino acid transport system, periplasmic component [K01999]
* B1s21122_04910: branched-chain amino acid transport system substrate-binding protein [K01999]
* B1s21122_01010: branched-chain amino acid transport system permease protein [K01997]
* B1s21122_04905: branched-chain amino acid transport system permease protein [K01997]
* B1s21122_01015: branched-chain amino acid transport system permease protein [K01998]
* B1s21122_04900: branched-chain amino acid transport system permease protein [K01998]
* B1s21122_01000: branched-chain amino acid transport system ATP-binding protein [K01995]
* B1s21122_04895: branched-chain amino acid transport system ATP-binding protein [K01995]
* B1s21122_01005: branched-chain amino acid transport system ATP-binding protein [K01996]
* B1s21122_04890: branched-chain amino acid transport system ATP-binding protein [K01996]
* B1s21122_02575: long-chain acyl-CoA synthetase [K01897; EC 6.2.1.3]
* B1s21122_05990: CRP/FNR family transcriptional regulator, anaerobic regulatory protein [K10914]
* B1s21122_06095: bacterial/archaeal transporter family-2 protein [K09936]
* B1s21122_01710: peptide/nickel transport system substrate-binding protein [K02035]
* B1s21122_01715: peptide/nickel transport system permease protein [K02033]
* B1s21122_01705: peptide/nickel transport system permease protein [K02034]
* B1s21122_01720: peptide/nickel transport system ATP-binding protein [K02031]
* B1s21122_00150: YidC/Oxa1 family membrane protein insertase [K03217]
* B1s21122_00745: preprotein translocase subunit SecE [K03073]
* B1s21122_03605: preprotein translocase subunit SecG [K03075]
* B1s21122_00920: preprotein translocase subunit SecY [K03076]
* B1s21122_01385: preprotein translocase subunit SecA [K03070; EC 7.4.2.8]
* B1s21122_04050: fused signal recognition particle receptor [K03110]
* B1s21122_04035: signal recognition particle subunit SRP54 [K03106; EC 3.6.5.4]

This pathway is Quorum sensing - Candidatus Nanopelagicus limnae.
KEGG pathway abam02024
Class: Cellular Processes > Cellular community - prokaryotes
